Homologous recombination - Serratia proteamaculans
KEGG pathway spe03440
Organism: Serratia proteamaculans (Prokaryotes > Bacteria > Enterobacteria > Serratia)
Genes are placed on KEGG's reference pathway by orthology. The organism may not use every step.
Class: Genetic Information Processing > Replication and repair

Homologous recombination (HR) is essential for the accurate repair of DNA double-strand breaks (DSBs), potentially lethal lesions. HR takes place in the late S-G2 phase of the cell cycle and involves the generation of a single-stranded region of DNA, followed by strand invasion, formation of a Holliday junction, DNA synthesis using the intact strand as a template, branch migration and resolution. It is investigated that RecA/Rad51 family proteins play a central role. The breast cancer susceptibility protein Brca2 and the RecQ helicase BLM (Bloom syndrome mutated) are tumor suppressors that maintain genome integrity, at least in part, through HR.

[Genes]
- Spro_3890: single-stranded-DNA-specific exonuclease RecJ [K07462; EC 3.1.-.-]
- Spro_0312: single-strand binding protein [K03111]
- Spro_4105: single-strand binding protein [K03111]
- Spro_4439: single-strand binding protein [K03111]
- Spro_0034: DNA replication and repair protein RecF [K03629]
- Spro_3667: DNA repair protein RecO [K03584]
- Spro_1137: recombination protein RecR [K06187]
- Spro_0841: recA protein [K03553]
- Spro_4887: DNA polymerase I [K02335; EC 2.7.7.7]
- Spro_2777: Holliday junction DNA helicase RuvA [K03550]
- Spro_2776: Holliday junction DNA helicase RuvB [K03551; EC 5.6.2.4]
- Spro_2778: crossover junction endodeoxyribonuclease RuvC [K01159; EC 3.1.21.10]
- Spro_4871: ATP-dependent DNA helicase RecG [K03655; EC 5.6.2.4]
- Spro_3814: exodeoxyribonuclease V, beta subunit [K03582; EC 3.1.11.5]
- Spro_3816: exodeoxyribonuclease V, gamma subunit [K03583; EC 3.1.11.5]
- Spro_3813: exodeoxyribonuclease V, alpha subunit [K03581; EC 3.1.11.5]
- Spro_3775: DNA polymerase III, alpha subunit [K02337; EC 2.7.7.7]
- Spro_0033: DNA polymerase III, beta subunit [K02338; EC 2.7.7.7]
- Spro_1135: DNA polymerase III, subunits gamma and tau [K02343; EC 2.7.7.7]
- Spro_1205: DNA polymerase III, delta subunit [K02340; EC 2.7.7.7]
- Spro_1912: DNA polymerase III, delta prime subunit [K02341; EC 2.7.7.7]
- Spro_0912: DNA polymerase III, epsilon subunit [K02342; EC 2.7.7.7]
- Spro_1941: DNA polymerase II beta subunit [K02345; EC 2.7.7.7]
- Spro_2040: DNA polymerase II beta subunit [K02345; EC 2.7.7.7]
- Spro_3213: hypothetical protein [K02345; EC 2.7.7.7]
- Spro_0561: DNA-directed DNA polymerase [K02339; EC 2.7.7.7]
- Spro_0650: DNA polymerase III psi subunit [K02344; EC 2.7.7.7]
- Spro_4789: primosomal protein N' [K04066; EC 5.6.2.4]
- Spro_0447: single-strand binding protein/Primosomal replication protein n [K02686]
- Spro_1132: Primosomal replication priB and priC [K04067]
